Selenocysteinyl-tRNA(Sec) biosynthesis in Cimex lectularius

Class: Aminoacyl-tRNA biosynthesis. Proteins placed by automatic annotation (unreviewed entries).

Sub-pathway: selenocysteinyl-tRNA(Sec) from L-seryl-tRNA(Sec) (archaeal/eukaryal route)
Step 2 of 2: O-phospho-L-seryl-tRNA(Sec):L-selenocysteinyl-tRNA synthase (EC 2.9.1.2). Genes: LOC106664722 (A0A8I6RQ65)
  O-phospho-L-seryl-tRNA(Sec) + selenophosphate + H2O = L-selenocysteinyl-tRNA(Sec) + 2 phosphate [RHEA:25041]
